UMP biosynthesis via de novo pathway in Bradyrhizobium australiense

Class: Pyrimidine metabolism. Proteins placed by automatic annotation (unreviewed entries).

Sub-pathway: (S)-dihydroorotate from bicarbonate
Step 1 of 3: carbamoyl-phosphate synthase (glutamine-hydrolyzing) (EC 6.3.5.5); glutaminase (EC 3.5.1.2). Genes: carA (HCN58_33130, A0A7Y4GYH2)
  hydrogencarbonate + L-glutamine + 2 ATP + H2O = carbamoyl phosphate + L-glutamate + 2 ADP + phosphate + 2 H(+) [RHEA:18633]
  L-glutamine + H2O = L-glutamate + NH4(+) [RHEA:15889]
Step 1 of 3: carbamoyl-phosphate synthase (glutamine-hydrolyzing) (EC 6.3.5.5); carbamoyl-phosphate synthase (ammonia) (EC 6.3.4.16). Genes: carB (HCN58_33100, A0A7Y4GYJ1)
  hydrogencarbonate + L-glutamine + 2 ATP + H2O = carbamoyl phosphate + L-glutamate + 2 ADP + phosphate + 2 H(+) [RHEA:18633]
  hydrogencarbonate + NH4(+) + 2 ATP = carbamoyl phosphate + 2 ADP + phosphate + 2 H(+) [RHEA:18029]
Step 2 of 3: aspartate carbamoyltransferase (EC 2.1.3.2). Genes: pyrB (HCN58_25095, A0A7Y4GW82)
  carbamoyl phosphate + L-aspartate = N-carbamoyl-L-aspartate + phosphate + H(+) [RHEA:20013]
Step 3 of 3: dihydroorotase (EC 3.5.2.3). Genes: pyrC (HCN58_25100, A0A7Y4GVN3)
  (S)-dihydroorotate + H2O = N-carbamoyl-L-aspartate + H(+) [RHEA:24296]

Sub-pathway: orotate from (S)-dihydroorotate (quinone route)
Step 1 of 1: dihydroorotate dehydrogenase (quinone) (EC 1.3.5.2). Genes: pyrD (HCN58_10645, A0A7Y4LV58)
  (S)-dihydroorotate + a quinone = orotate + a quinol [RHEA:30187]

Sub-pathway: UMP from orotate
Step 1 of 2: orotate phosphoribosyltransferase (EC 2.4.2.10). Genes: pyrE (HCN58_10065, A0A7Y4GR78)
  orotidine 5'-phosphate + diphosphate = orotate + 5-phospho-alpha-D-ribose 1-diphosphate [RHEA:10380]
Step 2 of 2: orotidine-5'-phosphate decarboxylase (EC 4.1.1.23). Genes: pyrF (HCN58_07860, A0A7Y4GPU1)
  orotidine 5'-phosphate + H(+) = UMP + CO2 [RHEA:11596]
